Mannan Metabolism in Amycolatopsis benzoatilytica AK 16 65
Subsystem of EMBL GEMs Amycolatopsis benzoatilytica AK 16 65, a genome-scale metabolic model of Amycolatopsis benzoatilytica AK 16 65. It holds 3 reactions and 1 gene.
The model file names no subsystems; reactions are grouped by the subsystem or pathway that their identifiers have in BiGG, VMH, KEGG or MetaCyc, so a group may be only a fragment of its pathway.

1. Mannase (MANA3)
   H2O + Mannotetraose -> D-Mannose + Mannotriose (beta-1,4)  (cytosol)
   Genes: WP_020660117.1

2. Mannase (MANA2)
   H2O + Mannotriose (beta-1,4) -> D-Mannose + Mannobiose (beta-1,4)  (cytosol)
   Genes: WP_020660117.1

3. Mannase (MANA1)
   H2O + Mannobiose (beta-1,4) -> 2 D-Mannose  (cytosol)
   Genes: WP_020660117.1